AMP biosynthesis via de novo pathway in Streptomyces alboniger

Class: Purine metabolism. Proteins placed by automatic annotation (unreviewed entries).

Sub-pathway: AMP from IMP
Step 1 of 2: adenylosuccinate synthase (EC 6.3.4.4). Genes: purA (CP975_18630, A0A5J6HGD6)
  IMP + L-aspartate + GTP = N(6)-(1,2-dicarboxyethyl)-AMP + GDP + phosphate + 2 H(+) [RHEA:15753]
Step 2 of 2: adenylosuccinate lyase (EC 4.3.2.2). Genes: CP975_01895 (A0A5J6HAV1)
  N(6)-(1,2-dicarboxyethyl)-AMP = fumarate + AMP [RHEA:16853]
  (2S)-2-[5-amino-1-(5-phospho-beta-D-ribosyl)imidazole-4-carboxamido]succinate = 5-amino-1-(5-phospho-beta-D-ribosyl)imidazole-4-carboxamide + fumarate [RHEA:23920]
